Mycolic acid biosynthesis in Actinotalea bogoriensis 69B4 = DSM 16987

Class: Lipid metabolism. Proteins placed by automatic annotation (unreviewed entries).

Member: enoyl-[acyl-carrier-protein] reductase (NADH) (EC 1.3.1.9). Genes: N869_11630 (A0A0A0C2S3)
  a 2,3-saturated acyl-[ACP] + NAD(+) = a (2E)-enoyl-[ACP] + NADH + H(+) [RHEA:10240]
